Organism: Rattus norvegicus (translated from human by orthology)

Regulation collected from pathway and interaction resources:
- A0A0G2JSI8 regulates transcription of [this gene product] [HTRIdb; PMID 20610535]

Target: A6J4K3
Identifier: A6J4K3